Styrene degradation - Mesorhizobium loti NZP2037
KEGG pathway mln00643
Organism: Mesorhizobium loti NZP2037 (Prokaryotes > Bacteria > Alphaproteobacteria > Mesorhizobium)
The steps and any description are KEGG's general ones. This genome's genes are matched to them by orthology.
Class: Metabolism > Xenobiotics biodegradation and metabolism

Reactions:
* Homogentisate => 4-Maleylacetoacetate. Homogentisate + Oxygen <=> 4-Maleylacetoacetate (R02519, EC 1.13.11.5). Catalysed by homogentisate 1,2-dioxygenase: A9174_25860.
* 4-Maleylacetoacetate <=> 4-Fumarylacetoacetate (R03181, EC 5.2.1.2). Catalysed by maleylacetoacetate isomerase: A9174_20605.
* 4-Fumarylacetoacetate => Fumarate + Acetoacetate. Acetoacetate + Fumarate <=> 4-Fumarylacetoacetate + H2O (R01364, EC 3.7.1.2). Catalysed by fumarylacetoacetate (FAA) hydrolase: A9174_25850.
* Acrylic acid => Propenoyl-CoA. Acetyl-CoA + Acrylic acid <=> Acetate + Propenoyl-CoA (R05509, EC 2.8.3.12). Catalysed by glutaconate CoA-transferase, subunit A: A9174_05500; glutaconate CoA-transferase, subunit B: A9174_05505.
* Lactoyl-CoA => (S)-Lactate. Lactoyl-CoA + Acetate <=> (S)-Lactate + Acetyl-CoA (R05508, EC 2.8.3.1). Catalysed by propionate CoA-transferase: A9174_09660.
* Acrylonitrile => Acrylamide. Acrylamide <=> Acrylonitrile + H2O (R05379, EC 4.2.1.84). Catalysed by nitrile hydratase subunit alpha: A9174_18940; nitrile hydratase subunit beta: A9174_18945.
* Acrylamide => Acrylic acid. Acrylic acid + Ammonia <=> Acrylamide + H2O (R05551, EC 3.5.1.4). Catalysed by amidase: A9174_00875, A9174_03135, A9174_04555, A9174_09095, A9174_09920, A9174_15600.
* 3-Vinylcatechol => 2-Hydroxy-6-oxoocta-2,4,7-trienoate. 3-Vinylcatechol + Oxygen <=> 2-Hydroxy-6-oxoocta-2,4,7-trienoate (R05404, EC 1.13.11.2). Catalysed by catechol 2,3-dioxygenase: A9174_24495.
* Phenylacetonitrile => 2-Phenylacetamide. Phenylacetonitrile + H2O <=> 2-Phenylacetamide (R07854, EC 4.2.1.84). Catalysed by nitrile hydratase subunit alpha: A9174_18940; nitrile hydratase subunit beta: A9174_18945.
* 2-Phenylacetamide => Phenylacetic acid. 2-Phenylacetamide + H2O <=> Phenylacetic acid + Ammonia (R02540, EC 3.5.1.4). Catalysed by amidase: A9174_00875, A9174_03135, A9174_04555, A9174_09095, A9174_09920, A9174_15600.
